Organism: Candidatus Pelagibacter giovannonii. Proteins placed by automatic annotation (unreviewed entries).

Sub-pathway: L-histidine from 5-phospho-alpha-D-ribose 1-diphosphate
Step 1 of 9: ATP phosphoribosyltransferase (EC 2.4.2.17). Genes: hisG (E5R92_03870, A0A6H1Q339)
  1-(5-phospho-beta-D-ribosyl)-ATP + diphosphate = 5-phospho-alpha-D-ribose 1-diphosphate + ATP [RHEA:18473]
Step 2 of 9: phosphoribosyl-ATP diphosphatase (EC 3.6.1.31). Genes: hisE (E5R92_04665, A0A6H1Q2C2)
  1-(5-phospho-beta-D-ribosyl)-ATP + H2O = 1-(5-phospho-beta-D-ribosyl)-5'-AMP + diphosphate + H(+) [RHEA:22828]
Step 3 of 9: phosphoribosyl-AMP cyclohydrolase (EC 3.5.4.19); phosphoribosyl-ATP diphosphatase (EC 3.6.1.31). Genes: hisI (E5R92_06970, A0A6H1Q4U3)
  1-(5-phospho-beta-D-ribosyl)-5'-AMP + H2O = 1-(5-phospho-beta-D-ribosyl)-5-[(5-phospho-beta-D-ribosylamino)methylideneamino]imidazole-4-carboxamide [RHEA:20049]
  1-(5-phospho-beta-D-ribosyl)-ATP + H2O = 1-(5-phospho-beta-D-ribosyl)-5'-AMP + diphosphate + H(+) [RHEA:22828]
Step 4 of 9: 1-(5-phosphoribosyl)-5-[(5-phosphoribosylamino)methylideneamino]imidazole-4-carboxamide isomerase (EC 5.3.1.16). Genes: hisA (E5R92_04655, A0A6H1Q3J6)
  1-(5-phospho-beta-D-ribosyl)-5-[(5-phospho-beta-D-ribosylamino)methylideneamino]imidazole-4-carboxamide = 5-[(5-phospho-1-deoxy-D-ribulos-1-ylimino)methylamino]-1-(5-phospho-beta-D-ribosyl)imidazole-4-carboxamide [RHEA:15469]
Step 5 of 9: imidazole glycerol-phosphate synthase (EC 4.3.2.10). Genes: hisF (E5R92_04660, A0A6H1Q2Q7)
  5-[(5-phospho-1-deoxy-D-ribulos-1-ylimino)methylamino]-1-(5-phospho-beta-D-ribosyl)imidazole-4-carboxamide + L-glutamine = D-erythro-1-(imidazol-4-yl)glycerol 3-phosphate + 5-amino-1-(5-phospho-beta-D-ribosyl)imidazole-4-carboxamide + L-glutamate + H(+) [RHEA:24793]
Step 5 of 9: imidazole glycerol-phosphate synthase (EC 4.3.2.10); glutaminase (EC 3.5.1.2). Genes: hisH (E5R92_03390, A0A6H1Q1X7), hisH (E5R92_04645, A0A6H1Q2L2)
  5-[(5-phospho-1-deoxy-D-ribulos-1-ylimino)methylamino]-1-(5-phospho-beta-D-ribosyl)imidazole-4-carboxamide + L-glutamine = D-erythro-1-(imidazol-4-yl)glycerol 3-phosphate + 5-amino-1-(5-phospho-beta-D-ribosyl)imidazole-4-carboxamide + L-glutamate + H(+) [RHEA:24793]
  L-glutamine + H2O = L-glutamate + NH4(+) [RHEA:15889]
Step 6 of 9: imidazoleglycerol-phosphate dehydratase (EC 4.2.1.19). Genes: hisB (E5R92_04640, A0A6H1Q2C0)
  D-erythro-1-(imidazol-4-yl)glycerol 3-phosphate = 3-(imidazol-4-yl)-2-oxopropyl phosphate + H2O [RHEA:11040]
Step 7 of 9: histidinol-phosphate transaminase (EC 2.6.1.9). Genes: hisC (E5R92_05245, A0A6H1Q4L4)
  L-histidinol phosphate + 2-oxoglutarate = 3-(imidazol-4-yl)-2-oxopropyl phosphate + L-glutamate [RHEA:23744]
Step 9 of 9: histidinol dehydrogenase (EC 1.1.1.23). Genes: hisD (E5R92_03900, A0A6H1Q269)
  L-histidinol + 2 NAD(+) + H2O = L-histidine + 2 NADH + 3 H(+) [RHEA:20641]

Pathway: L-histidine biosynthesis (amino-acid biosynthesis) in Candidatus Pelagibacter giovannonii.
